A KEGG organism pathway
Organism: Corynebacterium occultum (Prokaryotes > Bacteria > Actinomycetota > Corynebacterium)
Genes are placed on KEGG's reference pathway by orthology. The organism may not use every step.

Reaction sequence 1:
(1) UDP => dUDP. dUDP + Thioredoxin disulfide + H2O <=> Thioredoxin + UDP (R02018, EC 1.17.4.1). Catalysed by ribonucleoside-diphosphate reductase alpha chain: nrdE2 (COCCU_11290); ribonucleoside-diphosphate reductase beta chain: nrdF2 (COCCU_11275).
(2) dUDP <=> dUTP. ATP + dUDP <=> ADP + dUTP (R02331, EC 2.7.4.6). Catalysed by nucleoside-diphosphate kinase: ndk (COCCU_10615).
(3) dUTP => dUMP. dUTP + H2O <=> dUMP + Diphosphate (R02100, EC 3.6.1.23). Catalysed by dUTP diphosphatase: dut (COCCU_08255).
(4) dUMP => dTMP. dUMP + 5,10-Methylenetetrahydrofolate <=> Dihydrofolate + dTMP (R02101, EC 2.1.1.45). Catalysed by thymidylate synthase: thyA (COCCU_03865). Alternatively: 5,10-Methylenetetrahydrofolate + dUMP + NADPH + H+ <=> Tetrahydrofolate + dTMP + NADP+ (R06613, EC 2.1.1.148). Catalysed by thymidylate synthase (FAD): thyX (COCCU_08630).
(5) dTMP => dTDP. ATP + dTMP <=> ADP + dTDP (R02094, EC 2.7.4.9). Catalysed by dTMP kinase: tmk (COCCU_03370).
(6) dTDP <=> dTTP. ATP + dTDP <=> ADP + dTTP (R02093, EC 2.7.4.6). Catalysed by nucleoside-diphosphate kinase: ndk.

Reaction sequence 2:
(1) UMP <=> UDP. ATP + UMP <=> ADP + UDP (R00158, EC 2.7.4.22). Catalysed by uridylate kinase: pyrH (COCCU_08870).
(2) UDP <=> UTP. ATP + UDP <=> ADP + UTP (R00156, EC 2.7.4.6). Catalysed by nucleoside-diphosphate kinase: ndk.
(3) UTP => CTP. ATP + UTP + Ammonia <=> ADP + Orthophosphate + CTP (R00571, EC 6.3.4.2). Catalysed by CTP synthase: pyrG (COCCU_06795). Alternatively: ATP + UTP + L-Glutamine + H2O <=> ADP + Orthophosphate + CTP + L-Glutamate (R00573, EC 6.3.4.2). Catalysed by CTP synthase: pyrG.
(4) CTP <=> CDP. ATP + CDP <=> ADP + CTP (R00570, EC 2.7.4.6). Catalysed by nucleoside-diphosphate kinase: ndk.

Reaction sequence 3:
(1) ADP => dADP. dADP + Thioredoxin disulfide + H2O <=> Thioredoxin + ADP (R02017, EC 1.17.4.1). Catalysed by ribonucleoside-diphosphate reductase alpha chain: nrdE2; ribonucleoside-diphosphate reductase beta chain: nrdF2.
(2) dADP => dATP. ATP + dADP <=> ADP + dATP (R01137, EC 2.7.4.6). Catalysed by nucleoside-diphosphate kinase: ndk.
(3) New starting compound: GDP => dGDP. dGDP + Thioredoxin disulfide + H2O <=> GDP + Thioredoxin (R02019, EC 1.17.4.1). Catalysed by ribonucleoside-diphosphate reductase alpha chain: nrdE2; ribonucleoside-diphosphate reductase beta chain: nrdF2.
(4) dGDP => dGTP. ATP + dGDP <=> ADP + dGTP (R01857, EC 2.7.4.6). Catalysed by nucleoside-diphosphate kinase: ndk.
(5) New starting compound: CDP => dCDP. dCDP + Thioredoxin disulfide + H2O <=> Thioredoxin + CDP (R02024, EC 1.17.4.1). Catalysed by ribonucleoside-diphosphate reductase alpha chain: nrdE2; ribonucleoside-diphosphate reductase beta chain: nrdF2.
(6) dCDP <=> dCTP. ATP + dCDP <=> ADP + dCTP (R02326, EC 2.7.4.6). Catalysed by nucleoside-diphosphate kinase: ndk.
(7) New starting compound: UDP => dUDP. Reaction R02018 (nrdE2, nrdF2), as in step 1 of reaction sequence 1.
(8) dUDP <=> dUTP. Reaction R02331 (ndk), as in step 2 of reaction sequence 1.

Reaction sequence 4:
(1) L-Glutamine => Carbamoyl phosphate. 2 ATP + L-Glutamine + HCO3- + H2O <=> 2 ADP + Orthophosphate + L-Glutamate + Carbamoyl phosphate (R00575, EC 6.3.5.5). Catalysed by carbamoyl-phosphate synthase large subunit: COCCU_06645, carB (COCCU_07860); carbamoyl-phosphate synthase small subunit: carA (COCCU_07865).
(2) Carbamoyl phosphate => N-Carbamoyl-L-aspartate. Carbamoyl phosphate + L-Aspartate <=> Orthophosphate + N-Carbamoyl-L-aspartate (R01397, EC 2.1.3.2). Catalysed by aspartate carbamoyltransferase catalytic subunit: pyrB (COCCU_07875).
(3) N-Carbamoyl-L-aspartate <=> (S)-Dihydroorotate. (S)-Dihydroorotate + H2O <=> N-Carbamoyl-L-aspartate (R01993, EC 3.5.2.3). Catalysed by dihydroorotase: pyrC (COCCU_07870).
(4) (S)-Dihydroorotate <=> Orotate. (S)-Dihydroorotate + Quinone <=> Orotate + Hydroquinone (R01868, EC 1.3.5.2). Catalysed by dihydroorotate dehydrogenase: pyrD (COCCU_07475).
(5) Orotate + 5-Phospho-alpha-D-ribose 1-diphosphate <=> Orotidine 5'-phosphate. Orotidine 5'-phosphate + Diphosphate <=> Orotate + 5-Phospho-alpha-D-ribose 1-diphosphate (R01870, EC 2.4.2.10). Catalysed by orotate phosphoribosyltransferase: pyrE (COCCU_12460).
(6) Orotidine 5'-phosphate => UMP. Orotidine 5'-phosphate <=> UMP + CO2 (R00965, EC 4.1.1.23). Catalysed by orotidine-5'-phosphate decarboxylase: COCCU_07855.

Further reactions:
3-Oxopropanoate => 3-Hydroxypropanoate. 3-Hydroxypropanoate + NADP+ <=> 3-Oxopropanoate + NADPH + H+ (R09289, EC 1.1.1.-). Catalysed by 3-hydroxypropanoate dehydrogenase: rutE (COCCU_00775).
Uracil => UMP. UMP + Diphosphate <=> Uracil + 5-Phospho-alpha-D-ribose 1-diphosphate (R00966, EC 2.4.2.9). Catalysed by uracil phosphoribosyltransferase: upp (COCCU_02970); pyrimidine operon attenuation protein / uracil phosphoribosyltransferase: pyrR (COCCU_07880).
UMP => Uridine. UMP + H2O <=> Uridine + Orthophosphate (R00963, EC 3.1.3.5). Catalysed by 5'-nucleotidase: yhcR (COCCU_08040); 5'-nucleotidase: nagD (COCCU_09895).
Uridine => Uracil. Uridine + H2O <=> Uracil + D-Ribose (R01080, EC 3.2.2.3). Catalysed by inosine/uridine nucleosidase: rihB (COCCU_00675).
dUMP => dUDP. ATP + dUMP <=> ADP + dUDP (R02098, EC 2.7.4.9). Catalysed by dTMP kinase: tmk.
dUMP => Deoxyuridine. dUMP + H2O <=> Deoxyuridine + Orthophosphate (R02102, EC 3.1.3.5). Catalysed by 5'-nucleotidase: yhcR; 5'-nucleotidase: nagD.
dTMP => Thymidine. dTMP + H2O <=> Thymidine + Orthophosphate (R01569, EC 3.1.3.5). Catalysed by 5'-nucleotidase: yhcR; 5'-nucleotidase: nagD.
dTTP => dTMP. dTTP + H2O <=> dTMP + Diphosphate (R11323, EC 3.6.1.-). Catalysed by nucleoside triphosphate pyrophosphatase: maf (COCCU_03080).
UTP => UMP. UTP + H2O <=> UMP + Diphosphate (R00662, EC 3.6.1.-). Catalysed by nucleoside triphosphate pyrophosphatase: maf.
CTP => CMP. CTP + H2O <=> CMP + Diphosphate (R00515, EC 3.6.1.-). Catalysed by nucleoside triphosphate pyrophosphatase: maf.
CMP => Cytidine. CMP + H2O <=> Cytidine + Orthophosphate (R00511, EC 3.1.3.5). Catalysed by 5'-nucleotidase: yhcR; 5'-nucleotidase: nagD.
CMP <=> CDP. ATP + CMP <=> ADP + CDP (R00512, EC 2.7.4.25). Catalysed by CMP/dCMP kinase: cmk (COCCU_06845).
dCMP => Deoxycytidine. dCMP + H2O <=> Deoxycytidine + Orthophosphate (R01664, EC 3.1.3.5). Catalysed by 5'-nucleotidase: yhcR; 5'-nucleotidase: nagD.
dCMP <=> dCDP. ATP + dCMP <=> ADP + dCDP (R01665, EC 2.7.4.25). Catalysed by CMP/dCMP kinase: cmk.
2'-Deoxy-5-hydroxymethylcytidine-5'-diphosphate => 2'-Deoxy-5-hydroxymethylcytidine-5'-triphosphate. 2'-Deoxy-5-hydroxymethylcytidine-5'-diphosphate + ATP <=> 2'-Deoxy-5-hydroxymethylcytidine-5'-triphosphate + ADP (R00139, EC 2.7.4.6). Catalysed by nucleoside-diphosphate kinase: ndk.
dCTP => dUTP. dCTP + H2O <=> dUTP + Ammonia (R02325, EC 3.5.4.13). Catalysed by dCTP deaminase: dcd (COCCU_12820).

This pathway is Pyrimidine metabolism - Corynebacterium occultum.
KEGG pathway cok00240
Class: Metabolism > Nucleotide metabolism

Modules complete in this genome:
Pyrimidine ribonucleotide biosynthesis, UMP => UDP/UTP,CDP/CTP (M00052)
Deoxyribonucleotide biosynthesis, ADP/GDP/CDP/UDP => dATP/dGTP/dCTP/dUTP (M00053)
Pyrimidine deoxyribonucleotide biosynthesis, UDP => dTTP (M00938)
